# cntn2
Organism: Danio rerio

Receptors in cell-cell communication lists:
1. cntn1a (Contactin-1a): listed by ConnectomeDB2025; inferred from the human pair; PMID 12139915
2. cntn2: listed by ConnectomeDB2025; inferred from the human pair; PMID 12139915
3. cntnap2a: listed by ConnectomeDB2025; inferred from the human pair; PMID 27621318
4. ncam1a: listed by ConnectomeDB2025; inferred from the human pair; PMID 12139915
5. nrcama: listed by ConnectomeDB2025; inferred from the human pair; PMID 12139915, 1720120, 8641271
6. nrp1a (Neuropilin-1a): listed by ConnectomeDB2025; inferred from the human pair; PMID 22836270